Organism: Homo sapiens
Evidence: text mining, prediction, high-throughput screens or automatic expansion of pathway diagrams; not curated as such by hand

Text-mined or predicted regulation:
1. Transcription factors without a cited paper, each regulates transcription of [this gene product]: CTCF, SOX2 [PAZAR, DoRothEA confidence D]; NR2C2 [HOCOMOCO, ReMap, DoRothEA confidence C]

Target: CWC15
Identifier: Q9P013
Protein name: Spliceosome-associated protein CWC15 homolog